lipid-dependent phytate biosynthesis I (via Ins(1,4,5)P3)

Organism: Zea mays Ki3
Source: MaizeGDB_E2P2_Ki3 E2P2 pathway table (computationally predicted pathway/genome database)

Identifier: PWY-4541
Synonyms: lipid-dependent phytic acid biosynthesis I (via Ins(1,4,5)P3); lipid-dependent InsP6 biosynthesis I (via Ins(1,4,5)P3)
Pathway class: Cyclitol Degradation; Cyclitols Biosynthesis
Linked pathways: D-myo-inositol 1,3,4,5,6-pentakisphosphate -> lipid-dependent phytate biosynthesis II (via Ins(1,3,4)P3); D-myo-inositol (1,4,5)-trisphosphate -> phospholipases

Summary (from the reference record of this pathway):
General Information: Phytate (phytic acid) is the most abundant myo-inositol phosphate (hexakisphosphate) in plant cells. Phytate serves as a storage form of myo-inositol, phosphate and mineral nutrients for utilization during seed germination and seedling growth. It is deposited within single-membrane storage organelles referred to as protein bodies and is usually present as mixed complexes with minerals (K+, Mg2+, Ca2+, Fe2+, Zn2+) known as phytin [PMID 11590064, 8744268]. Up to 80% of the total seed phosphorus is stored in phytin [PMID 15700415]. Although phytate is found in large quantities in seeds, it is also present in other plant tissues and organs such as pollen, roots, tuber and turions (for review see [PMID 14568069]). The potential of phytate to form very stable complexes with mineral and proteins confers upon this molecule its notorious antinutritional properties. Humans and monogastric animals lack the hydrolytic phytases in their digestive tract. Therefore, the high concentrations of phytate in food grains and its ability to chelate mineral cations compromise mineral absorption. Undigested phytate in animal waste also contributes to eutrophication and environmental phosphorus pollution [PMID 11590064, 11906835]. Currently, little is known of the biosynthesis of phytate. There appears to be several routes of synthesis: a lipid-dependent route which uses Ins(1,4,5)P3 produced from phosphatidylinositol 4,5-biphosphate hydrolysis by phospholipase C (see phospholipases), and a lipid-independent route relying on the phosphorylation of myo-inositol or Ins(3)P. This Pathway in Plants: In this pathway, phytate is obtained from the successive phosphorylation of Ins(1,4,5)P3. This latter compound is released from PtdIns(4,5)P2 (phosphatidylinositol 4,5-biphosphate) by the action of a specific phospholipase C. The following phosphorylation steps are catalyzed by two enzymes: an Ins(1,4,5)P3 3-/5-/6-kinase, which in Arabidopsis thaliana is encoded by two genes, AtIPK2α andAtIPK2β; and an inositol polyphosphate 2-kinase, encoded by the Arabidopsis AtIPK1 gene. All of these proteins can catalyze the conversion of several inositol phosphates.

Steps:
1. D-myo-inositol (1,4,5)-trisphosphate + ATP => H+ + D-myo-inositol (1,4,5,6)-tetrakisphosphate + ADP (EC 2.7.1.151; 2.7.1.151-RXN)
   no enzyme is linked to this step in the database
2. D-myo-inositol (1,4,5,6)-tetrakisphosphate + ATP => H+ + D-myo-inositol 1,3,4,5,6-pentakisphosphate + ADP (EC 2.7.1.151; RXN-7162)
   enzyme: inositol-polyphosphate multikinase, encoded by Zm00029ab077880, Zm00029ab252300, Zm00029ab413650, Zm00029ab413660
3. ATP + D-myo-inositol 1,3,4,5,6-pentakisphosphate => ADP + phytate + H+ (EC 2.7.1.158; RXN-7163)
   enzyme: inositol-pentakisphosphate 2-kinase, encoded by Zm00029ab069330, Zm00029ab451840
4. D-myo-inositol (1,4,5,6)-tetrakisphosphate + ATP => H+ + D-myo-inositol (1,2,4,5,6)-pentakisphosphate + ADP (EC 2.7.1; RXN-7182)
   no enzyme is linked to this step in the database
   follows step 1

Genes (6): Zm00029ab077880, Zm00029ab252300, Zm00029ab413650, Zm00029ab413660, Zm00029ab069330, Zm00029ab451840
